Organism: Alkalidesulfovibrio alkalitolerans DSM 16529. Proteins placed by automatic annotation (unreviewed entries).

Sub-pathway: L-homoserine from L-aspartate
Step 1 of 3: aspartate kinase (EC 2.7.2.4). Genes: dsat_1594 (S7U933)
  L-aspartate + ATP = 4-phospho-L-aspartate + ADP [RHEA:23776]
Step 2 of 3: aspartate-semialdehyde dehydrogenase (EC 1.2.1.11). Genes: asd (dsat_2738, S7TD13)
  L-aspartate 4-semialdehyde + phosphate + NADP(+) = 4-phospho-L-aspartate + NADPH + H(+) [RHEA:24284]
Step 3 of 3: homoserine dehydrogenase (EC 1.1.1.3). Genes: dsat_1108 (S7T319)
  L-homoserine + NADP(+) = L-aspartate 4-semialdehyde + NADPH + H(+) [RHEA:15761]

Sub-pathway: L-methionine from L-homocysteine (MetH route)
Step 1 of 1: methionine synthase (EC 2.1.1.13). Genes: dsat_2271 (S7URH0)
  (6S)-5-methyl-5,6,7,8-tetrahydrofolate + L-homocysteine = (6S)-5,6,7,8-tetrahydrofolate + L-methionine [RHEA:11172]

Sub-pathway: O-acetyl-L-homoserine from L-homoserine
Step 1 of 1: homoserine O-acetyltransferase (EC 2.3.1.31). Genes: metXA (dsat_0598, S7T7Q3)
  L-homoserine + acetyl-CoA = O-acetyl-L-homoserine + CoA [RHEA:13701]

Pathway: L-methionine biosynthesis via de novo pathway (amino-acid biosynthesis) in Alkalidesulfovibrio alkalitolerans DSM 16529.
